Organism: Acaryochloris thomasi RCC1774. Proteins placed by automatic annotation (unreviewed entries).

Sub-pathway: 2-oxobutanoate from L-threonine
Step 1 of 1: threonine ammonia-lyase (EC 4.3.1.19). Genes: ilvA_1 (C1752_02277, A0A2W1JI07)
  L-threonine = 2-oxobutanoate + NH4(+) [RHEA:22108]

Sub-pathway: 2-oxobutanoate from pyruvate
Step 1 of 3: (R)-citramalate synthase (EC 2.3.3.21). Genes: cimA_1 (C1752_00594, A0A2W1K2A5)
  pyruvate + acetyl-CoA + H2O = (3R)-citramalate + CoA + H(+) [RHEA:19045]

Sub-pathway: L-isoleucine from 2-oxobutanoate
Step 1 of 4: acetolactate synthase (EC 2.2.1.6). Genes: ilvH_1 (C1752_01966, A0A2W1JJK0), ilvB1 (C1752_01436, A0A2W1K0D2)
  2 pyruvate + H(+) = (2S)-2-acetolactate + CO2 [RHEA:25249]
Step 2 of 4: ketol-acid reductoisomerase (NADP(+)) (EC 1.1.1.86); ketol-acid reductoisomerase [NAD(P)(+)] (EC 1.1.1.383). Genes: ilvC_1 (C1752_00167, A0A2W1JXZ8)
  (2R)-2,3-dihydroxy-3-methylbutanoate + NADP(+) = (2S)-2-acetolactate + NADPH + H(+) [RHEA:22068]
  (2R,3R)-2,3-dihydroxy-3-methylpentanoate + NADP(+) = (S)-2-ethyl-2-hydroxy-3-oxobutanoate + NADPH + H(+) [RHEA:13493]
Step 3 of 4: dihydroxy-acid dehydratase (EC 4.2.1.9). Genes: ilvD_1 (C1752_00258, A0A2W1K5R9)
  (2R,3R)-2,3-dihydroxy-3-methylpentanoate = (S)-3-methyl-2-oxopentanoate + H2O [RHEA:27694]
  (2R)-2,3-dihydroxy-3-methylbutanoate = 3-methyl-2-oxobutanoate + H2O [RHEA:24809]
Step 4 of 4: branched-chain-amino-acid transaminase (EC 2.6.1.42). Genes: ilvE_1 (C1752_02857, A0A2W1JHJ2)
  L-isoleucine + 2-oxoglutarate = (S)-3-methyl-2-oxopentanoate + L-glutamate [RHEA:24801]
  L-leucine + 2-oxoglutarate = 4-methyl-2-oxopentanoate + L-glutamate [RHEA:18321]
  L-valine + 2-oxoglutarate = 3-methyl-2-oxobutanoate + L-glutamate [RHEA:24813]
Step 4 of 4: branched-chain-amino-acid transaminase (EC 2.6.1.42). Genes: ilvE_2 (C1752_04488, A0A2W1JD33)
  L-valine + 2-oxoglutarate = 3-methyl-2-oxobutanoate + L-glutamate [RHEA:24813]
  L-isoleucine + 2-oxoglutarate = (S)-3-methyl-2-oxopentanoate + L-glutamate [RHEA:24801]
  L-leucine + 2-oxoglutarate = 4-methyl-2-oxopentanoate + L-glutamate [RHEA:18321]

Pathway: L-isoleucine biosynthesis (amino-acid biosynthesis) in Acaryochloris thomasi RCC1774.
